Organism: Aquilegia oxysepala
Source: MapMan bin assignment (PLAZA 5.0)

Membrane-associated (3):
Aqoxy2G00848, Aqoxy3G03243, Aqoxy4G02500

Subgroup 2 (1):
Aqoxy1G03635

MapMan bin: Nucleotide metabolism > purines > GMP biosynthesis > AMP deaminase activities
Identifier: 6.1.2.1
Parent bin: Nucleotide metabolism > purines > GMP biosynthesis
Child terms with annotated genes: Nucleotide metabolism > purines > GMP biosynthesis > AMP deaminase activities > membrane-associated AMP deaminase (FAC1) (3); Nucleotide metabolism > purines > GMP biosynthesis > AMP deaminase activities > N6-methylated-AMP deaminase (MAPDA/ADAL) (1)
